Pathway: Porphyrin metabolism - Actinomyces lilanjuaniae
KEGG pathway alil00860
Organism: Actinomyces lilanjuaniae (Prokaryotes > Bacteria > Actinomycetota > Actinomyces)
Projected from a reference pathway through KEGG orthologs, so not all of it need apply to this organism.
Only part of this genome's gene assignments is listed here.
Class: Metabolism > Metabolism of cofactors and vitamins

[Reactions]
  Uroporphyrinogen III => Precorrin 2. 2 S-Adenosyl-L-methionine + Uroporphyrinogen III <=> 2 S-Adenosyl-L-homocysteine + Precorrin 2 (R03194, EC 2.1.1.107). Catalysed by uroporphyrin-III C-methyltransferase / precorrin-2 dehydrogenase / sirohydrochlorin ferrochelatase: cobA (D5R93_04570).
  Precorrin 2 => Sirohydrochlorin. Precorrin 2 + NAD+ <=> Sirohydrochlorin + NADH + H+ (R03947, EC 1.3.1.76). Catalysed by uroporphyrin-III C-methyltransferase / precorrin-2 dehydrogenase / sirohydrochlorin ferrochelatase: cobA.
  Sirohydrochlorin => Siroheme. Siroheme + 2 H+ <=> Fe2+ + Sirohydrochlorin (R02864, EC 4.99.1.4). Catalysed by uroporphyrin-III C-methyltransferase / precorrin-2 dehydrogenase / sirohydrochlorin ferrochelatase: cobA.
